# Biosynthesis of vancomycin group antibiotics - Streptomyces dangxiongensis
KEGG pathway sdd01055
Organism: Streptomyces dangxiongensis (Prokaryotes > Bacteria > Actinomycetota > Streptomyces)
Projected from a reference pathway through KEGG orthologs, so not all of it need apply to this organism.
Class: Metabolism > Metabolism of terpenoids and polyketides

Reactions:
dTDP-glucose => dTDP-4-oxo-6-deoxy-D-glucose. dTDP-glucose <=> dTDP-4-oxo-6-deoxy-D-glucose + H2O (R06513, EC 4.2.1.46). Catalysed by dTDP-glucose 4,6-dehydratase: rfbB (D9753_11230), D9753_32735.
dTDP-4-oxo-6-deoxy-D-glucose => dTDP-3,4-dioxo-2,6-dideoxy-D-glucose. dTDP-4-oxo-6-deoxy-D-glucose <=> dTDP-3,4-dioxo-2,6-dideoxy-D-glucose + H2O (R05518, EC 4.2.1.159). Catalysed by dTDP-4-dehydro-6-deoxy-alpha-D-glucopyranose 2,3-dehydratase: D9753_11220.
